L-lysine degradation via saccharopine pathway in Acidihalobacter ferrooxydans

Class: Amino-acid degradation. Proteins placed by automatic annotation (unreviewed entries).

Sub-pathway: glutaryl-CoA from L-lysine
Step 6 of 6: dihydrolipoyllysine-residue succinyltransferase (EC 2.3.1.61). Genes: BW247_15635 (A0A1P8UKH6)
  N(6)-[(R)-dihydrolipoyl]-L-lysyl-[protein] + succinyl-CoA = N(6)-[(R)-S(8)-succinyldihydrolipoyl]-L-lysyl-[protein] + CoA [RHEA:15213]
